A KEGG organism pathway
Organism: Gordonia insulae (Prokaryotes > Bacteria > Actinomycetota > Gordonia)
Projected from a reference pathway through KEGG orthologs, so not all of it need apply to this organism.

Reaction sequence 1:
Step 1: Pyruvate + Thiamin diphosphate => 2-(alpha-Hydroxyethyl)thiamine diphosphate. Pyruvate + Thiamin diphosphate <=> 2-(alpha-Hydroxyethyl)thiamine diphosphate + CO2 (R00014, EC 1.2.4.1). Catalysed by pyruvate dehydrogenase E1 component: aceE_1 (D7316_00154), aceE_2 (D7316_02462).
Step 2: 2-(alpha-Hydroxyethyl)thiamine diphosphate + Enzyme N6-(lipoyl)lysine <=> [Dihydrolipoyllysine-residue acetyltransferase] S-acetyldihydrolipoyllysine + Thiamin diphosphate (R03270, EC 1.2.4.1). Catalysed by pyruvate dehydrogenase E1 component: aceE_1, aceE_2.
Step 3: [Dihydrolipoyllysine-residue acetyltransferase] S-acetyldihydrolipoyllysine <=> Acetyl-CoA + Enzyme N6-(dihydrolipoyl)lysine. Acetyl-CoA + Enzyme N6-(dihydrolipoyl)lysine <=> CoA + [Dihydrolipoyllysine-residue acetyltransferase] S-acetyldihydrolipoyllysine (R02569, EC 2.3.1.12). Catalysed by pyruvate dehydrogenase E2 component (dihydrolipoyllysine-residue acetyltransferase): dlaT (D7316_00215).
* Alternative to steps 1-3: Pyruvate => Acetyl-CoA. Pyruvate + CoA + NAD+ <=> Acetyl-CoA + CO2 + NADH + H+ (R00209, EC 1.2.1.104). Catalysed by pyruvate dehydrogenase E1 component: aceE_1, aceE_2; dihydrolipoyl dehydrogenase: lpdC (D7316_02740); pyruvate dehydrogenase E2 component (dihydrolipoyllysine-residue acetyltransferase): dlaT.
Step 4: Enzyme N6-(dihydrolipoyl)lysine <=> Enzyme N6-(lipoyl)lysine. Enzyme N6-(dihydrolipoyl)lysine + NAD+ <=> Enzyme N6-(lipoyl)lysine + NADH + H+ (R07618, EC 1.8.1.4). Catalysed by dihydrolipoyl dehydrogenase: lpdC.

Reaction sequence 2:
Step 1: Acetyl-CoA <=> Acetyl phosphate. Acetyl-CoA + Orthophosphate <=> CoA + Acetyl phosphate (R00230, EC 2.3.1.8). Catalysed by phosphate acetyltransferase: pta (D7316_04108).
Step 2: Acetyl phosphate <=> Acetate. ATP + Acetate <=> ADP + Acetyl phosphate (R00315, EC 2.7.2.1). Catalysed by acetate kinase: ackA (D7316_04109).

Reaction sequence 3:
Step 1: Phosphoenolpyruvate + CO2 => Oxaloacetate. Orthophosphate + Oxaloacetate <=> H2O + Phosphoenolpyruvate + CO2 (R00345, EC 4.1.1.31). Catalysed by phosphoenolpyruvate carboxylase: ppc (D7316_00890).
Step 2: Oxaloacetate <=> (S)-Malate. (S)-Malate + NAD+ <=> Oxaloacetate + NADH + H+ (R00342, EC 1.1.1.37). Catalysed by malate dehydrogenase: mdh (D7316_01262).

Further reactions:
* Pyruvate <=> Phosphoenolpyruvate. ATP + Pyruvate + H2O <=> AMP + Phosphoenolpyruvate + Orthophosphate (R00199, EC 2.7.9.2). Catalysed by pyruvate, water dikinase: ppsA_1 (D7316_01297).
* Phosphoenolpyruvate => Pyruvate. ATP + Pyruvate <=> ADP + Phosphoenolpyruvate (R00200, EC 2.7.1.40). Catalysed by pyruvate kinase: pyk (D7316_00347).
* Acetyl phosphate => Acetate. Acetyl phosphate + H2O <=> Acetate + Orthophosphate (R00317, EC 3.6.1.7). Catalysed by acylphosphatase: acyP (D7316_00588).
* Acetate <=> Acetyl adenylate. ATP + Acetate <=> Diphosphate + Acetyl adenylate (R00316, EC 6.2.1.1). Catalysed by acetyl-CoA synthetase: acsA_2 (D7316_03227), acsA_3 (D7316_03876), acsA_4 (D7316_04049).
* Acetyl adenylate <=> Acetyl-CoA. Acetyl adenylate + CoA <=> AMP + Acetyl-CoA (R00236, EC 6.2.1.1). Catalysed by acetyl-CoA synthetase: acsA_2, acsA_3, acsA_4.
* Acetyl-CoA => Acetoacetyl-CoA. 2 Acetyl-CoA <=> CoA + Acetoacetyl-CoA (R00238, EC 2.3.1.9). Catalysed by acetyl-CoA C-acetyltransferase: D7316_00460, pcaF (D7316_01617), bktB (D7316_01927), D7316_02053, fadA_2 (D7316_02117), thlA_1 (D7316_02280), fadA_3 (D7316_02345), thlA_2 (D7316_02399), fadI_3 (D7316_02929), fadA_6 (D7316_02988), D7316_04308, D7316_04516, caiD_13 (D7316_05331).
* Acetyl-CoA => (S)-Malate. (S)-Malate + CoA <=> Acetyl-CoA + H2O + Glyoxylate (R00472, EC 2.3.3.9). Catalysed by malate synthase: glcB (D7316_01249).
* (S)-Malate <=> Pyruvate. (S)-Malate + NAD+ <=> Pyruvate + CO2 + NADH + H+ (R00214, EC 1.1.1.38). Catalysed by malate dehydrogenase (oxaloacetate-decarboxylating): D7316_04081.
* Pyruvate => Oxaloacetate. ATP + Pyruvate + HCO3- <=> ADP + Orthophosphate + Oxaloacetate (R00344, EC 6.4.1.1). Catalysed by pyruvate carboxylase: cfiB (D7316_01450).
* Pyruvate => Acetate. Pyruvate + Ubiquinone + H2O <=> Acetate + Ubiquinol + CO2 (R03145, EC 1.2.5.1). Catalysed by pyruvate dehydrogenase (quinone): poxB (D7316_01281).
* Acetyl-CoA => Malonyl-CoA. ATP + Acetyl-CoA + HCO3- <=> ADP + Orthophosphate + Malonyl-CoA (R00742, EC 6.4.1.2). Catalysed by acetyl-CoA carboxylase biotin carboxyl carrier protein: D7316_05174; acetyl-CoA/propionyl-CoA/long-chain acyl-CoA carboxylase, biotin carboxylase, biotin carboxyl carrier protein: accA1_2 (D7316_01437); acetyl-CoA/propionyl-CoA carboxylase carboxyl transferase subunit: accD6 (D7316_00149).
* Acetyl-CoA => alpha-Isopropylmalate. alpha-Isopropylmalate + CoA <=> Acetyl-CoA + 3-Methyl-2-oxobutanoic acid + H2O (R01213, EC 2.3.3.13). Catalysed by 2-isopropylmalate synthase: leuA (D7316_03982).
* Phosphoenolpyruvate => Pyruvate. Nucleoside triphosphate + Pyruvate <=> NDP + Phosphoenolpyruvate (R02320, EC 2.7.1.40). Catalysed by pyruvate kinase: pyk.
* Oxaloacetate <=> Phosphoenolpyruvate. GTP + Oxaloacetate <=> GDP + Phosphoenolpyruvate + CO2 (R00431, EC 4.1.1.32). Catalysed by phosphoenolpyruvate carboxykinase (GTP): pckG (D7316_02962).
* Oxaloacetate <=> Phosphoenolpyruvate. ITP + Oxaloacetate <=> IDP + Phosphoenolpyruvate + CO2 (R00726, EC 4.1.1.32). Catalysed by phosphoenolpyruvate carboxykinase (GTP): pckG.
* (S)-Malate <=> Fumarate. (S)-Malate <=> Fumarate + H2O (R01082, EC 4.2.1.2). Catalysed by fumarate hydratase, class II: fumC (D7316_01568).
* (S)-Malate <=> Oxaloacetate. (S)-Malate + FAD <=> Oxaloacetate + FADH2 (R01257, EC 1.1.5.4). Catalysed by malate dehydrogenase (quinone): mqo (D7316_00651).
* (S)-Lactate => Acetate. (S)-Lactate + Oxygen <=> Acetate + CO2 + H2O (R00319, EC 1.13.12.4). Catalysed by lactate 2-monooxygenase: D7316_03007.
* (S)-Lactate <=> Pyruvate. (S)-Lactate + NAD+ <=> Pyruvate + NADH + H+ (R00703, EC 1.1.1.27). Catalysed by L-lactate dehydrogenase: ldh2 (D7316_04783).
* Ethanol <=> Acetaldehyde. Ethanol + NADP+ <=> Acetaldehyde + NADPH + H+ (R00746, EC 1.1.1.2). Catalysed by alcohol dehydrogenase (NADP+): adhc1 (D7316_03044).
* Acetaldehyde <=> Acetyl-CoA. Acetaldehyde + CoA + NAD+ <=> Acetyl-CoA + NADH + H+ (R00228, EC 1.2.1.10). Catalysed by acetaldehyde dehydrogenase: mhpF_1 (D7316_02538), mhpF_2 (D7316_02562).
* Acetaldehyde <=> Acetate. Acetaldehyde + NAD+ + H2O <=> Acetate + NADH + H+ (R00710, EC 1.2.1.3). Catalysed by aldehyde dehydrogenase (NAD+): ald_2 (D7316_01655), ald_3 (D7316_01712), puuC_1 (D7316_02014), aldA (D7316_02078), ald_4 (D7316_02110), geoB_1 (D7316_02155), betB_3 (D7316_02348), ald_5 (D7316_02509), geoB_2 (D7316_03234), ald_6 (D7316_03764), alkH (D7316_04274), geoB_3 (D7316_04275), geoB_4 (D7316_04312), geoB_5 (D7316_04541), D7316_04868.
* Acetaldehyde <=> Acetate. Acetaldehyde + NADP+ + H2O <=> Acetate + NADPH + H+ (R00711, EC 1.2.1.-). Catalysed by aldehyde dehydrogenase: thcA (D7316_03562).
* Ethanol <=> Acetaldehyde. Ethanol + NAD+ <=> Acetaldehyde + NADH + H+ (R00754, EC 1.1.1.1). Catalysed by S-(hydroxymethyl)glutathione dehydrogenase / alcohol dehydrogenase: adhB_1 (D7316_00146), D7316_03373.
* (R)-S-Lactoylglutathione => (R)-Lactate. (R)-S-Lactoylglutathione + H2O <=> Glutathione + (R)-Lactate (R01736, EC 3.1.2.6). Catalysed by hydroxyacylglutathione hydrolase: gloC_2 (D7316_00835).

Compounds on the reference map, across all species:
Pyruvate; Acetyl-CoA; Acetate; Oxaloacetate; Succinate; Formate; Thiamin diphosphate; Phosphoenolpyruvate; Malonyl-CoA; Acetaldehyde; Fumarate; (S)-Malate; (S)-Lactate; Acetyl phosphate; (R)-Lactate; Acetoacetyl-CoA; (S)-Lactaldehyde; Ethanol; Methylglyoxal; (R)-Lactaldehyde; (R)-2-Hydroxybutane-1,2,4-tricarboxylate; (R)-2-Ethylmalate; alpha-Isopropylmalate; Acetylenedicarboxylate; (R)-S-Lactoylglutathione; 2-Hydroxyethylenedicarboxylate; 2-(alpha-Hydroxyethyl)thiamine diphosphate; Acetyl adenylate; 2-Propylmalate; Enzyme N6-(lipoyl)lysine; Enzyme N6-(dihydrolipoyl)lysine; [Dihydrolipoyllysine-residue acetyltransferase] S-acetyldihydrolipoyllysine

This pathway is Pyruvate metabolism - Gordonia insulae.
KEGG pathway gom00620
Class: Metabolism > Carbohydrate metabolism

Modules complete in this genome:
* Phosphate acetyltransferase-acetate kinase pathway, acetyl-CoA => acetate (M00579)
* CAM (Crassulacean acid metabolism), dark (M00168)
* Pyruvate oxidation, pyruvate => acetyl-CoA (M00307)

Related pathways:
* Glycolysis / Gluconeogenesis; Citrate cycle (TCA cycle); Fatty acid biosynthesis; Alanine, aspartate and glutamate metabolism; Glycine, serine and threonine metabolism; Valine, leucine and isoleucine biosynthesis; Lysine biosynthesis; Glyoxylate and dicarboxylate metabolism; Propanoate metabolism; Butanoate metabolism; Nicotinate and nicotinamide metabolism; Biosynthesis of enediyne antibiotics
